Organism: Aureitalea marina. Proteins placed by automatic annotation (unreviewed entries).

Sub-pathway: 7,8-dihydroneopterin triphosphate from GTP
Step 1 of 1: GTP cyclohydrolase I (EC 3.5.4.16). Genes: folE (BST85_05890, A0A2S7KPC3), folE (BST85_08265, A0A2S7KQH9)
  GTP + H2O = 7,8-dihydroneopterin 3'-triphosphate + formate + H(+) [RHEA:17473]

Pathway: 7,8-dihydroneopterin triphosphate biosynthesis (cofactor biosynthesis) in Aureitalea marina.
